GMP biosynthesis in Methylobacterium planeticum

Class: Purine metabolism. Proteins placed by automatic annotation (unreviewed entries).

Sub-pathway: GMP from XMP (L-Gln route)
Step 1 of 1: GMP synthase (glutamine-hydrolyzing) (EC 6.3.5.2). Genes: guaA (F6X51_00240, A0A6N6MWF4)
  XMP + L-glutamine + ATP + H2O = GMP + L-glutamate + AMP + diphosphate + 2 H(+) [RHEA:11680]
